L-methionine biosynthesis via de novo pathway in Moraxella catarrhalis

Class: Amino-acid biosynthesis. Proteins placed by automatic annotation (unreviewed entries).

Sub-pathway: L-homoserine from L-aspartate
Step 1 of 3: aspartate kinase (EC 2.7.2.4). Genes: AO384_0964 (A0A198UTC9), EJK53_0621 (A0A3A9LZD6)
  L-aspartate + ATP = 4-phospho-L-aspartate + ADP [RHEA:23776]
Step 2 of 3: aspartate-semialdehyde dehydrogenase (EC 1.2.1.11). Genes: AO384_1569 (A0A198UG23)
  L-aspartate 4-semialdehyde + phosphate + NADP(+) = 4-phospho-L-aspartate + NADPH + H(+) [RHEA:24284]
Step 3 of 3: homoserine dehydrogenase (EC 1.1.1.3). Genes: AO384_1071 (A0A198UIV1), EJK53_0515 (A0A3A9N141)
  L-homoserine + NAD(+) = L-aspartate 4-semialdehyde + NADH + H(+) [RHEA:15757]

Sub-pathway: O-succinyl-L-homoserine from L-homoserine
Step 1 of 1: homoserine O-succinyltransferase (EC 2.3.1.46). Genes: metXS (AO384_1064, A0A198UJ15), metX (EJK53_0523, A0A3A9PNF4)
  L-homoserine + succinyl-CoA = O-succinyl-L-homoserine + CoA [RHEA:22008]

Sub-pathway: L-homocysteine from O-succinyl-L-homoserine
Step 1 of 1. Genes: metZ (AO384_2051, A0A198UE90)
  O-succinyl-L-homoserine + hydrogen sulfide = L-homocysteine + succinate [RHEA:27826]

Sub-pathway: L-methionine from L-homocysteine (MetH route)
Step 1 of 1: methionine synthase (EC 2.1.1.13). Genes: AO384_1556 (A0A198UG86)
  (6S)-5-methyl-5,6,7,8-tetrahydrofolate + L-homocysteine = (6S)-5,6,7,8-tetrahydrofolate + L-methionine [RHEA:11172]
